Organism: Actinidia chinensis
Source: MapMan bin assignment (PLAZA 5.0)

Genes assigned to this bin (1):
- Actinidia38015

MapMan bin: Phytohormone action > ethylene > perception and signal transduction > EIN2-stabilizing factor (MHZ3)
Identifier: 11.5.2.7
Parent bin: Phytohormone action > ethylene > perception and signal transduction
